# Araha.7024s0004 targets

Organism: Arabidopsis halleri
Source: PlantRegMap
Method: promoter motif matches that lie in conserved elements or pass the FunTFBS conservation filter

Targets with a functional binding site (FunTFBS) (149):
Araha.1578s0024, Araha.1682s0003, Araha.18894s0005, Araha.10230s0004, Araha.2449s0005, Araha.6761s0005, Araha.20846s0011, Araha.17306s0004, Araha.28036s0002, Araha.57496s0002, Araha.11010s0004, Araha.7562s0001, Araha.2152s0027, Araha.1138s0023, Araha.22300s0007, Araha.1578s0017, Araha.3691s0002, Araha.9087s0004, Araha.13820s0001, Araha.1523s0008, Araha.6032s0006, Araha.8579s0001, Araha.13428s0007, Araha.2506s0016, Araha.13692s0022,
Araha.11024s0006, Araha.12255s0006, Araha.17146s0003, Araha.12033s0001, Araha.0098s0002, Araha.28134s0004, Araha.1635s0005, Araha.0499s0002, Araha.7720s0002, Araha.2506s0017, Araha.7885s0002, Araha.0391s0001, Araha.12285s0011, Araha.33702s0008, Araha.18939s0004, Araha.4309s0017, Araha.2214s0001, Araha.11355s0002, Araha.22264s0001, Araha.7955s0003, Araha.9852s0006, Araha.7517s0013, Araha.4168s0001, Araha.36677s0001, Araha.1971s0012,
Araha.10159s0001, Araha.2214s0006, Araha.6847s0003, Araha.8312s0002, Araha.2321s0001, Araha.4425s0023, Araha.11325s0016, Araha.5599s0008, Araha.9087s0012, Araha.17616s0002, Araha.15627s0001, Araha.3403s0021, Araha.0503s0007, Araha.12210s0007, Araha.12666s0017, Araha.10017s0016, Araha.18332s0001, Araha.0568s0003, Araha.28944s0004, Araha.3931s0005, Araha.9450s0003, Araha.1819s0004, Araha.1138s0011, Araha.5382s0003, Araha.28944s0005,
Araha.4507s0015, Araha.11097s0012, Araha.2466s0007, Araha.7805s0003, Araha.8409s0011, Araha.3417s0001, Araha.9128s0006, Araha.2176s0002, Araha.1138s0012, Araha.4238s0004, Araha.24198s0001, Araha.4847s0005, Araha.37000s0001, Araha.17855s0001, Araha.19350s0003, Araha.6581s0001, Araha.3205s0025, Araha.0550s0004, Araha.11325s0006, Araha.12666s0016, Araha.7423s0006, Araha.4197s0022, Araha.10230s0005, Araha.2210s0020, Araha.12632s0020,
Araha.14758s0006, Araha.3034s0013, Araha.0642s0003, Araha.7528s0001, Araha.2310s0001, Araha.24621s0002, Araha.2249s0008, Araha.25219s0009, Araha.2310s0020, Araha.9617s0009, Araha.5686s0003, Araha.1578s0023, Araha.0602s0008, Araha.1421s0002, Araha.18894s0006, Araha.16377s0001, Araha.6152s0005, Araha.16261s0011, Araha.2734s0004, Araha.10390s0004, Araha.5618s0013, Araha.17454s0007, Araha.22795s0001, Araha.0425s0002, Araha.7955s0013,
Araha.9216s0001, Araha.7989s0003, Araha.3093s0019, Araha.2389s0018, Araha.1138s0013, Araha.18293s0003, Araha.1682s0002, Araha.60421s0001, Araha.22931s0004, Araha.12168s0008, Araha.1138s0024, Araha.17647s0001, Araha.7805s0004, Araha.3948s0010, Araha.39620s0008, Araha.23460s0002, Araha.12204s0001, Araha.11325s0015, Araha.10656s0008, Araha.7612s0016, Araha.6365s0013, Araha.17306s0001, Araha.14169s0012, Araha.6365s0014

Targets with a motif in a conserved element (611):
Araha.25182s0006, Araha.9182s0007, Araha.0650s0014, Araha.3353s0007, Araha.16452s0001, Araha.0838s0008, Araha.14397s0002, Araha.1975s0009, Araha.4194s0006, Araha.0049s0003, Araha.12450s0006, Araha.4309s0008, Araha.1854s0010, Araha.51984s0001, Araha.4409s0001, Araha.17874s0003, Araha.10973s0011, Araha.10230s0002, Araha.1744s0005, Araha.3685s0008, Araha.24682s0003, Araha.2773s0032, Araha.13135s0004, Araha.34789s0005, Araha.5904s0006,
Araha.13695s0001, Araha.0881s0005, Araha.10766s0008, Araha.9655s0004, Araha.18756s0009, Araha.0281s0003, Araha.22349s0002, Araha.8755s0009, Araha.9614s0012, Araha.0363s0008, Araha.9712s0002, Araha.4802s0007, Araha.8400s0005, Araha.4235s0014, Araha.6094s0003, Araha.8237s0002, Araha.5198s0001, Araha.20468s0010, Araha.4530s0001, Araha.42136s0002, Araha.0303s0014, Araha.3199s0025, Araha.18658s0002, Araha.8824s0002, Araha.38479s0002,
Araha.18229s0003, Araha.10683s0001, Araha.15805s0001, Araha.16488s0003, Araha.2674s0006, Araha.2056s0006, Araha.11372s0009, Araha.18319s0004, Araha.3859s0001, Araha.3364s0001, Araha.1610s0002, Araha.11658s0006, Araha.37986s0002, Araha.27834s0004, Araha.0550s0049, Araha.7624s0002, Araha.13660s0004, Araha.12661s0003, Araha.3451s0006, Araha.12605s0014, Araha.9474s0002, Araha.27544s0003, Araha.12520s0008, Araha.5636s0006, Araha.1602s0009,
Araha.0838s0010, Araha.57891s0003, Araha.5485s0014, Araha.7551s0008, Araha.4092s0007, Araha.48675s0001, Araha.6997s0001, Araha.10564s0006, Araha.5204s0004, Araha.3975s0015, Araha.5318s0005, Araha.13672s0002, Araha.42136s0003, Araha.19926s0004, Araha.4262s0010, Araha.0028s0014, Araha.3780s0003, Araha.0732s0004, Araha.5540s0010, Araha.1389s0001, Araha.3284s0028, Araha.11325s0007, Araha.25971s0005, Araha.2773s0012, Araha.21010s0010,
Araha.4834s0002, Araha.1057s0004, Araha.12795s0011, Araha.0838s0009, Araha.10220s0003, Araha.26107s0001, Araha.7612s0009, Araha.9585s0006, Araha.6040s0004, Araha.11372s0010, Araha.11754s0003, Araha.7743s0005, Araha.13335s0004, Araha.0138s0009, Araha.9877s0007, Araha.5101s0011, Araha.14366s0004, Araha.3205s0026, Araha.17962s0002, Araha.30893s0007, Araha.5006s0001, Araha.2722s0016, Araha.0846s0002, Araha.10914s0010, Araha.18293s0002,
Araha.43003s0001, Araha.3845s0010, Araha.13532s0002, Araha.4092s0008, Araha.27649s0002, Araha.13672s0014, Araha.25299s0011, Araha.6542s0011, Araha.15933s0001, Araha.9712s0003, Araha.11756s0417, Araha.28276s0003, Araha.5856s0006, Araha.13672s0008, Araha.2452s0001, Araha.13406s0003, Araha.6174s0017, Araha.17470s0003, Araha.1057s0003, Araha.1615s0016, Araha.7206s0011, Araha.3507s0003, Araha.13335s0002, Araha.25874s0001, Araha.9061s0004,
Araha.8269s0006, Araha.3199s0018, Araha.8578s0002, Araha.11917s0005, Araha.1615s0017, Araha.12985s0010, Araha.3212s0009, Araha.5499s0005, Araha.10564s0007, Araha.0049s0004, Araha.6751s0001, Araha.9087s0015, Araha.12240s0002, Araha.0792s0006, Araha.3390s0006, Araha.12666s0011, Araha.0358s0007, Araha.7254s0009, Araha.12970s0007, Araha.0620s0012, Araha.3358s0010, Araha.9570s0014, Araha.6094s0004, Araha.28810s0001, Araha.0625s0001,
Araha.18996s0001, Araha.30213s0005, Araha.12964s0003, Araha.39620s0005, Araha.6366s0009, Araha.3152s0011, Araha.25214s0003, Araha.15429s0007, Araha.9507s0012, Araha.13825s0007, Araha.9375s0006, Araha.9074s0001, Araha.0971s0007, Araha.4571s0003, Araha.7999s0001, Araha.1696s0004, Araha.4629s0014, Araha.17006s0013, Araha.9424s0005, Araha.12090s0003, Araha.5787s0002, Araha.11735s0005, Araha.5787s0003, Araha.3111s0001, Araha.2546s0001,
Araha.18939s0005, Araha.5618s0011, Araha.2867s0011, Araha.35580s0005, Araha.4765s0008, Araha.0632s0014, Araha.5821s0012, Araha.16400s0009, Araha.6152s0004, Araha.8526s0007, Araha.17825s0004, Araha.8558s0001, Araha.1407s0044, Araha.35519s0002, Araha.15796s0001, Araha.11551s0012, Araha.9361s0003, Araha.10037s0004, Araha.8824s0001, Araha.7206s0010, Araha.30680s0007, Araha.0550s0032, Araha.0310s0002, Araha.6699s0011, Araha.4249s0012,
Araha.23368s0028, Araha.17613s0006, Araha.34789s0007, Araha.1373s0013, Araha.47494s0003, Araha.17969s0003, Araha.3449s0002, Araha.9544s0002, Araha.10781s0002, Araha.3761s0002, Araha.27544s0002, Araha.8674s0018, Araha.15162s0004, Araha.2561s0017, Araha.5052s0031, Araha.8674s0003, Araha.14376s0006, Araha.18723s0004, Araha.7254s0011, Araha.10772s0006, Araha.10643s0004, Araha.3093s0010, Araha.8967s0004, Araha.4352s0002, Araha.2152s0008,
Araha.10136s0003, Araha.4262s0005, Araha.0024s0010, Araha.2368s0001, Araha.2719s0006, Araha.15388s0003, Araha.14540s0005, Araha.12075s0004, Araha.19997s0004, Araha.8926s0004, Araha.1602s0010, Araha.44556s0003, Araha.1602s0006, Araha.22999s0006, Araha.12076s0007, Araha.24952s0002, Araha.30893s0009, Araha.7505s0006, Araha.2878s0027, Araha.20436s0006, Araha.2773s0003, Araha.2099s0008, Araha.25676s0018, Araha.12133s0005, Araha.15242s0001,
Araha.9818s0001, Araha.6213s0007, Araha.1164s0010, Araha.4590s0001, Araha.3702s0003, Araha.31166s0002, Araha.6499s0001, Araha.2287s0005, Araha.1138s0014, Araha.1615s0018, Araha.2773s0013, Araha.5052s0039, Araha.1084s0048, Araha.20468s0011, Araha.12093s0001, Araha.17454s0008, Araha.3696s0001, Araha.14387s0001, Araha.6343s0013, Araha.7904s0017, Araha.11285s0001, Araha.6003s0001, Araha.5002s0005, Araha.16775s0001, Araha.9182s0013,
Araha.68467s0004, Araha.7037s0009, Araha.10122s0001, Araha.7900s0006, Araha.2699s0012, Araha.1845s0001, Araha.12103s0005, Araha.10283s0002, Araha.3271s0002, Araha.4531s0020, Araha.2459s0008, Araha.13526s0005, Araha.0971s0006, Araha.6499s0002, Araha.4414s0005, Araha.5904s0001, Araha.10304s0002, Araha.22650s0007, Araha.19466s0005, Araha.14387s0007, Araha.11735s0004, Araha.15447s0012, Araha.21010s0011, Araha.17667s0003, Araha.21679s0008,
Araha.3205s0020, Araha.1084s0047, Araha.17616s0008, Araha.12666s0014, Araha.12445s0009, Araha.11355s0009, Araha.2759s0002, Araha.1071s0004, Araha.14819s0004, Araha.7900s0018, Araha.1006s0004, Araha.10862s0007, Araha.6988s0001, Araha.4538s0008, Araha.14593s0001, Araha.9992s0006, Araha.10643s0005, Araha.3974s0004, Araha.25491s0006, Araha.35607s0007, Araha.6929s0003, Araha.3696s0015, Araha.4496s0004, Araha.4747s0008, Araha.12684s0002,
Araha.1949s0009, Araha.20713s0001, Araha.3626s0006, Araha.4425s0007, Araha.35580s0009, Araha.1084s0046, Araha.19349s0004, Araha.9062s0005, Araha.57288s0003, Araha.18075s0001, Araha.0281s0005, Araha.12450s0005, Araha.0447s0008, Araha.5954s0002, Araha.9836s0003, Araha.21010s0002, Araha.5843s0007, Araha.12632s0018, Araha.3284s0004, Araha.6032s0002, Araha.38650s0002, Araha.7904s0014, Araha.4744s0001, Araha.5348s0010, Araha.5099s0004,
Araha.25874s0012, Araha.11551s0016, Araha.2822s0010, Araha.42531s0005, Araha.4092s0009, Araha.1615s0009, Araha.6678s0007, Araha.7037s0003, Araha.17647s0004, Araha.50576s0001, Araha.4056s0011, Araha.20713s0002, Araha.7208s0003, Araha.26713s0003, Araha.5748s0001, Araha.10310s0008, Araha.1657s0007, Araha.11100s0002, Araha.4629s0029, Araha.12285s0009, Araha.2452s0003, Araha.16057s0002, Araha.3845s0009, Araha.21372s0001, Araha.5814s0001,
Araha.2773s0002, Araha.5052s0034, Araha.15990s0001, Araha.5144s0002, Araha.6365s0012, Araha.3055s0004, Araha.2561s0016, Araha.2592s0004, Araha.4860s0007, Araha.9274s0004, Araha.1304s0011, Araha.47494s0004, Araha.6353s0004, Araha.6418s0002, Araha.21152s0001, Araha.1403s0010, Araha.0501s0004, Araha.13660s0005, Araha.17796s0001, Araha.0138s0003, Araha.18863s0006, Araha.2050s0006, Araha.13825s0008, Araha.13692s0016, Araha.3696s0014,
Araha.10079s0005, Araha.12632s0019, Araha.3055s0005, Araha.19790s0001, Araha.7037s0002, Araha.5821s0011, Araha.0838s0011, Araha.0525s0009, Araha.7513s0002, Araha.15288s0003, Araha.9836s0001, Araha.2474s0029, Araha.12204s0005, Araha.6424s0013, Araha.7904s0018, Araha.13949s0006, Araha.1819s0007, Araha.52435s0002, Araha.2660s0003, Araha.43826s0004, Araha.4538s0014, Araha.6699s0007, Araha.7517s0006, Araha.25299s0013, Araha.3822s0001,
Araha.7720s0003, Araha.10772s0003, Araha.8755s0010, Araha.13696s0010, Araha.0550s0054, Araha.9836s0002, Araha.18448s0003, Araha.1615s0010, Araha.7188s0004, Araha.8902s0003, Araha.21679s0002, Araha.40054s0001, Araha.0602s0011, Araha.4931s0006, Araha.1503s0009, Araha.6678s0008, Araha.40035s0003, Araha.5900s0002, Araha.4531s0001, Araha.13924s0004, Araha.8372s0002, Araha.1786s0011, Araha.35400s0008, Araha.16775s0003, Araha.3224s0001,
Araha.9764s0004, Araha.14319s0010, Araha.17616s0005, Araha.4414s0015, Araha.30213s0006, Araha.4802s0002, Araha.4486s0006, Araha.7406s0003, Araha.4543s0004, Araha.0138s0020, Araha.5498s0026, Araha.1956s0005, Araha.8400s0003, Araha.4260s0003, Araha.40216s0002, Araha.19476s0002, Araha.6257s0002, Araha.4197s0002, Araha.0846s0001, Araha.1084s0042, Araha.4449s0003, Araha.1819s0006, Araha.3696s0002, Araha.11242s0003, Araha.0881s0006,
Araha.16035s0001, Araha.11242s0008, Araha.12619s0008, Araha.6170s0002, Araha.3974s0012, Araha.16250s0001, Araha.27235s0005, Araha.7402s0002, Araha.4449s0002, Araha.22999s0005, Araha.9424s0006, Araha.0665s0004, Araha.2594s0001, Araha.13516s0004, Araha.2389s0023, Araha.24952s0004, Araha.0626s0013, Araha.1084s0045, Araha.9776s0005, Araha.13692s0024, Araha.9462s0007, Araha.4538s0015, Araha.1610s0001, Araha.1298s0018, Araha.35607s0012,
Araha.5127s0001, Araha.1644s0002, Araha.44914s0002, Araha.0602s0012, Araha.14754s0004, Araha.8636s0002, Araha.24257s0005, Araha.12821s0001, Araha.47494s0001, Araha.10643s0014, Araha.30828s0002, Araha.21275s0003, Araha.18064s0001, Araha.6774s0002, Araha.3287s0008, Araha.1388s0001, Araha.10772s0002, Araha.4747s0009, Araha.10780s0003, Araha.7513s0017, Araha.9576s0001, Araha.17972s0001, Araha.1853s0006, Araha.2210s0011, Araha.13672s0009,
Araha.3205s0021, Araha.10595s0002, Araha.1197s0010, Araha.5259s0003, Araha.2084s0008, Araha.9736s0001, Araha.32332s0001, Araha.4056s0012, Araha.17470s0007, Araha.10294s0007, Araha.5658s0002, Araha.0439s0007, Araha.17825s0001, Araha.11100s0001, Araha.17897s0002, Araha.4024s0014, Araha.10294s0014, Araha.7363s0002, Araha.10736s0011, Araha.12053s0019, Araha.10079s0001, Araha.10369s0003, Araha.9764s0007, Araha.5856s0011, Araha.6095s0002,
Araha.22681s0002, Araha.0948s0002, Araha.3284s0017, Araha.11828s0012, Araha.12798s0005, Araha.12857s0004, Araha.20468s0009, Araha.4860s0014, Araha.27834s0002, Araha.11949s0001, Araha.32369s0003, Araha.13696s0009, Araha.3063s0003, Araha.20560s0013, Araha.8832s0001, Araha.15705s0007, Araha.18842s0001, Araha.0297s0005, Araha.12133s0004, Araha.10572s0010, Araha.12732s0014, Araha.21176s0007, Araha.2214s0013, Araha.11938s0002, Araha.35537s0002,
Araha.22229s0004, Araha.0501s0003, Araha.2660s0005, Araha.18444s0007, Araha.27301s0001, Araha.10872s0002, Araha.10914s0008, Araha.6102s0004, Araha.0403s0003, Araha.4235s0013, Araha.2549s0003
